Pathway: Nicotinate and nicotinamide metabolism - Plectropomus leopardus (leopard coralgrouper)
KEGG pathway plep00760
Organism: Plectropomus leopardus (leopard coralgrouper) (Eukaryotes > Animals > Fishes > other Teleostei)
The steps and any description are KEGG's general ones. This genome's genes are matched to them by orthology.
Class: Metabolism > Metabolism of cofactors and vitamins

Reactions
- L-Aspartate => Iminoaspartate. L-Aspartate + NAD+ <=> Iminoaspartate + NADH + H+ (R07410, EC 1.4.1.21). Catalysed by aspartate dehydrogenase: aspdh (121956564).
- L-Aspartate => Iminoaspartate. L-Aspartate + NADP+ <=> Iminoaspartate + NADPH + H+ (R07407, EC 1.4.1.21). Catalysed by aspartate dehydrogenase: aspdh.
- Quinolinate => Nicotinate D-ribonucleotide. Nicotinate D-ribonucleotide + Diphosphate + CO2 <=> Quinolinate + 5-Phospho-alpha-D-ribose 1-diphosphate (R03348, EC 2.4.2.19). Catalysed by nicotinate-nucleotide pyrophosphorylase (carboxylating): 121942352.
- Nicotinate D-ribonucleotide <=> Nicotinate. Nicotinate D-ribonucleotide + Diphosphate + ADP + Orthophosphate <=> Nicotinate + 5-Phospho-alpha-D-ribose 1-diphosphate + ATP + H2O + H+ (R01724, EC 6.3.4.21). Catalysed by nicotinate phosphoribosyltransferase: naprt (121963132).
- Nicotinate D-ribonucleotide => Nicotinate D-ribonucleoside. Nicotinate D-ribonucleotide + H2O <=> Nicotinate D-ribonucleoside + Orthophosphate (R03346, EC 3.1.3.5). Catalysed by 5'-nucleotidase: nt5c2b (121941760), 121950439, 121953267, nt5c2a (121954601), nt5c1bb (121955994), nt5c1aa (121958331), nt5m (121958879), nt5c2l1 (121959695).
- Nicotinate D-ribonucleoside <=> Nicotinate. Nicotinate D-ribonucleoside + Orthophosphate <=> Nicotinate + alpha-D-Ribose 1-phosphate + H+ (R02295, EC 2.4.2.1). Catalysed by purine-nucleoside phosphorylase: pnp4b (121945975), pnp6 (121950311), pnp4a (121951456), 121951554, pnp5a (121962334).
- Nicotinate D-ribonucleoside => Nicotinate D-ribonucleotide. Nicotinate D-ribonucleotide + ADP <=> Nicotinate D-ribonucleoside + ATP (R03347, EC 2.7.1.173). Catalysed by nicotinamide/nicotinate riboside kinase: mibp (121941049), nmrk1 (121944932), mibp2 (121947053), 121951561.
- Deamino-NAD+ => Nicotinate D-ribonucleotide. Deamino-NAD+ + H2O <=> AMP + Nicotinate D-ribonucleotide (R03004, EC 3.6.1.22, 3.6.1.9). Catalysed by ectonucleotide pyrophosphatase/phosphodiesterase family member 1/3: enpp1 (121955127), 121958217; NAD+ diphosphatase: nudt13 (121965937), nudt12 (121966059).
- NAD+ => Nicotinamide. NAD+ + H2O <=> Nicotinamide + ADP-ribose (R00102, EC 3.2.2.6). Catalysed by ADP-ribosyl cyclase 1: 121940397, 121960727, 121961001; NAD(+) hydrolase SARM1: sarm1 (121943771).
- NAD+ => Nicotinamide D-ribonucleotide. NAD+ + H2O <=> AMP + Nicotinamide D-ribonucleotide (R00103, EC 3.6.1.22, 3.6.1.9). Catalysed by ectonucleotide pyrophosphatase/phosphodiesterase family member 1/3: enpp1, 121958217; NAD+ diphosphatase: nudt13, nudt12.
- NAD+ => NADP+. ATP + NAD+ <=> ADP + NADP+ (R00104, EC 2.7.1.23). Catalysed by NAD+ kinase: nadka (121946577), nadkb (121952025), nadk2 (121959785).
- NADP+ => Nicotinamide. NADP+ + Nicotinate <=> Nicotinamide + Nicotinic acid adenine dinucleotide phosphate (R00119, EC 2.4.99.20). Catalysed by ADP-ribosyl cyclase 1: 121940397, 121960727, 121961001.
- NAD+ => Nicotinamide. NAD+ + Histone N6-acetyl-L-lysine + H2O <=> Nicotinamide + Histone-L-lysine + O-Acetyl-ADP-ribose + H+ (R10633, EC 2.3.1.286). Catalysed by NAD-dependent protein deacetylase sirtuin 1: sirt1 (121954969); NAD-dependent protein deacetylase sirtuin 2: sirt2 (121943160); NAD-dependent protein deacetylase sirtuin 3: sirt3 (121937964), si:dkey-103i16.6 (121950324); NAD-dependent protein deacetylase/lipoamidase sirtuin 4: sirt4 (121958952); NAD-dependent protein deacetylase sirtuin 6: sirt6 (121951409); NAD-dependent protein deacetylase sirtuin 7: sirt7 (121942163).
- NAD+ => Nicotinamide. NAD+ + Protein N6-acetyl-L-lysine + H2O <=> Nicotinamide + Protein lysine + O-Acetyl-ADP-ribose + H+ (R10634, EC 2.3.1.286). Catalysed by NAD-dependent protein deacetylase sirtuin 1: sirt1; NAD-dependent protein deacetylase sirtuin 2: sirt2; NAD-dependent protein deacetylase sirtuin 3: sirt3, si:dkey-103i16.6; NAD-dependent protein deacetylase/lipoamidase sirtuin 4: sirt4; NAD-dependent protein deacetylase sirtuin 6: sirt6; NAD-dependent protein deacetylase sirtuin 7: sirt7.
- NAD+ <=> NADP+. NADPH + NAD+ + H+ <=> NADP+ + NADH + H+ (R13176, EC 7.1.1.1). Catalysed by proton-translocating NAD(P)+ transhydrogenase: nnt2 (121947082).
- Nicotinamide D-ribonucleotide <=> Nicotinamide. Nicotinamide D-ribonucleotide + Diphosphate <=> Nicotinamide + 5-Phospho-alpha-D-ribose 1-diphosphate (R01271, EC 2.4.2.12). Catalysed by nicotinamide phosphoribosyltransferase: nampt2 (121952237), nampt1 (121961171).
- Nicotinamide D-ribonucleotide => Nicotinamide-beta-riboside. Nicotinamide D-ribonucleotide + H2O <=> Nicotinamide-beta-riboside + Orthophosphate (R02323, EC 3.1.3.5). Catalysed by 5'-nucleotidase: nt5c2b, 121950439, 121953267, nt5c2a, nt5c1bb, nt5c1aa, nt5m, nt5c2l1.
- Nicotinamide-beta-riboside <=> Nicotinamide. Nicotinamide-beta-riboside + Orthophosphate <=> Nicotinamide + alpha-D-Ribose 1-phosphate (R02294, EC 2.4.2.1). Catalysed by purine-nucleoside phosphorylase: pnp4b, pnp6, pnp4a, 121951554, pnp5a.
- Nicotinamide-beta-riboside => Nicotinamide D-ribonucleotide. ATP + Nicotinamide-beta-riboside <=> ADP + Nicotinamide D-ribonucleotide (R02324, EC 2.7.1.22). Catalysed by nicotinamide/nicotinate riboside kinase: mibp, nmrk1, mibp2, 121951561.
